# Monobactam biosynthesis - Sulfurovum sp. NBC37-1
KEGG pathway sun00261
Organism: Sulfurovum sp. NBC37-1 (Prokaryotes > Bacteria > Campylobacterota > Sulfurovum)
Genes are placed on KEGG's reference pathway by orthology. The organism may not use every step.
Class: Metabolism > Biosynthesis of other secondary metabolites

Reactions:
* L-Aspartate => 4-Phospho-L-aspartate. ATP + L-Aspartate <=> ADP + 4-Phospho-L-aspartate (R00480, EC 2.7.2.4). Catalysed by aspartate kinase: SUN_0456.
* Sulfate => Adenylyl sulfate. ATP + Sulfate <=> Diphosphate + Adenylyl sulfate (R00529, EC 2.7.7.4). Catalysed by sulfate adenylyltransferase subunit 1: cysN (SUN_1721); sulfate adenylyltransferase subunit 2: cysD (SUN_1722); sulfate adenylyltransferase: SUN_0520.
* Pyruvate + L-Aspartate 4-semialdehyde => (2S,4S)-4-Hydroxy-2,3,4,5-tetrahydrodipicolinate. L-Aspartate 4-semialdehyde + Pyruvate <=> (2S,4S)-4-Hydroxy-2,3,4,5-tetrahydrodipicolinate + H2O (R10147, EC 4.3.3.7). Catalysed by 4-hydroxy-tetrahydrodipicolinate synthase: dapA (SUN_0809).
* (2S,4S)-4-Hydroxy-2,3,4,5-tetrahydrodipicolinate => 2,3,4,5-Tetrahydrodipicolinate. 2,3,4,5-Tetrahydrodipicolinate + NAD+ + H2O <=> (2S,4S)-4-Hydroxy-2,3,4,5-tetrahydrodipicolinate + NADH + H+ (R04198, EC 1.17.1.8). Catalysed by 4-hydroxy-tetrahydrodipicolinate reductase: dapB (SUN_0235).
* (2S,4S)-4-Hydroxy-2,3,4,5-tetrahydrodipicolinate => 2,3,4,5-Tetrahydrodipicolinate. 2,3,4,5-Tetrahydrodipicolinate + NADP+ + H2O <=> (2S,4S)-4-Hydroxy-2,3,4,5-tetrahydrodipicolinate + NADPH + H+ (R04199, EC 1.17.1.8). Catalysed by 4-hydroxy-tetrahydrodipicolinate reductase: dapB.

Other genes on the map:
* SUN_1615: aspartate-semialdehyde dehydrogenase [K00133; EC 1.2.1.11]
